TCA cycle in Arcobacter cibarius LMG 21996
Subsystem of EMBL GEMs Arcobacter cibarius LMG 21996, a genome-scale metabolic model of Arcobacter cibarius LMG 21996. It holds 5 reactions and 9 genes.
The model file names no subsystems; reactions are grouped by the subsystem or pathway that their identifiers have in BiGG, VMH, KEGG or MetaCyc, so a group may be only a fragment of its pathway.

1. 2-oxoglutarate synthase (rev), EC 1.2.7.3
   2-Oxoglutarate + Coenzyme A + H+ + Oxidized ferredoxin -> CO2 + Succinyl-CoA + Reduced ferredoxin  (cytosol)
   Genes: WP_024776109.1 and WP_024776110.1 and WP_024776111.1 and WP_024776112.1

2. Pyruvate carboxylase, EC 6.4.1.1
   ATP + Bicarbonate + Pyruvate -> ADP + H+ + Oxaloacetate + Phosphate  (cytosol)
   Genes: WP_024775943.1

3. Pyruvate dehydrogenase (dihydrolipoamide dehydrogenase) reversible, EC 1.8.1.4
   Nicotinamide adenine dinucleotide + Dihydrolipoamide -> H+ + Nicotinamide adenine dinucleotide - reduced + Lipoamide  (cytosol)

4. FRD5, EC 1.3.99.1
   Fumarate + Menaquinol 6 -> Succinate + Menaquinone 6  (cytosol)
   Genes: WP_024774644.1 and WP_024774645.1 and WP_024774646.1

5. MDH4, EC 1.1.99.16
   L-Malate + Menaquinone 6 -> Oxaloacetate + Menaquinol 6  (cytosol)
   Genes: WP_024774892.1